EMBL GEMs Oenococcus oeni PSU 1: Exchange and demand reactions
Organism: Oenococcus oeni PSU 1
153 reactions.

Boundary reactions, extracellular space, both ways: D-Glucose; H2O; Meso-2,6-Diaminoheptanedioate; H+; 2 Hydroxymethyl phenol; L-Leucine; 3 Hydroxyphenylacetic acid; L-alanine-D-glutamate-meso-2,6-diaminoheptanedioate; 4-Aminobenzoate; L-Alanine; 4-Hydroxy-L-threonine; Chloride; L-alanine-D-glutamate-meso-2,6-diaminoheptanedioate-D-alanine; 5-Dehydro-D-gluconate; 6-Phospho-D-gluconate; Dextrin; L-Arabinose; L Arabinitol; 4-Aminobutanoate; Acetaldehyde; Choline; N-Acetylmuramate; N-Acetylneuraminate; Phosphate; Riboflavin; Adenosine; Inosine; Ammonium; Adenine; D-Alanyl-D-alanine; L-Asparagine; L-Cysteine; D-Alanine; L-Glutamine; Glycine; L-Serine; L-Arginine; Allantoin; Cys-Gly; N-Acetyl-D-glucosamine(anhydrous)N-Acetylmuramic acid; D Arabinose; Arbutin; L-Lysine; Ornithine; Potassium; Beta-Alanine; Cellobiose; Methanol; Alpha Methyl D glucoside; Beta Methylglucoside; R R 2 3 Butanediol; Butyrate (n-C4:0); Calcium; Catechol; Chorismate; Citrate; Magnesium; Mn2+; Co2+; Zinc; Succinate; CO2; Coenzyme A; Cu2+; Cu+; O2; L-Glutamate; Cytidine; Diacetyl; Deoxycytidine; 2-Dehydro-3-deoxy-D-gluconate; Dihydroxyacetone; Deoxyribose; D-Serine; Ethanolamine; Fe2+; Enterochelin; Fe-enterobactin; Folate; Sn-Glycero-3-phosphoethanolamine; D-Galactose; D-Glucosamine; Reduced glutathione; D-Gluconate; D Gluconate; D-Glucuronate; Beta-1,3/1,4-glucan (Barley, n=6, Glc beta1->3,4 Glc); Beta-1,3/1,4-glucan (Barley, n=4, Glc beta1->3,4 Glc); Glycerol 3-phosphate; Glycine betaine; Glycerol; Oxidized glutathione; Hydrogen peroxide; Guanine; Hydrogen sulfide; L-Histidine; 4-Hydroxyphenylacetate; Hydroquinone; Hypoxanthine; Indole 3 acetaldehyde; L-Isoleucine; Myo-Inositol; Lactose; Laminaribiose; Maltoheptaose; D-Mannose; Two linked disacharide pentapeptide murein units (uncrosslinked, middle of chain); Two disacharide linked murein units, pentapeptide crosslinked tetrapeptide (A2pm->D-ala) (middle of chain); Two disacharide linked murein units, pentapeptide corsslinked tripeptide (A2pm->A2pm) (middle of chain); Three linked disacharide pentapeptide murein units (uncrosslinked, middle of chain); Three disacharide linked murein units (pentapeptide crosslinked tetrapeptide (A2pm->D-ala) tetrapeptide corsslinked tetrapeptide (A2pm->D-ala)) (middle of chain); Two disacharide linked murein units, tetrapeptide corsslinked tetrapeptide (A2pm->D-ala) (middle of chain); Three disacharide linked murein units (tetrapeptide crosslinked tetrapeptide (A2pm->D-ala) & tetrapeptide corsslinked tetrapeptide (A2pm->D-ala)) (middle of chain); Two linked disacharide pentapeptide and tetrapeptide murein units (uncrosslinked, middle of chain); Two linked disacharide tetrapeptide murein units (uncrosslinked, middle of chain); Two linked disacharide tetrapeptide and tripeptide murein units (uncrosslinked, middle of chain); Two linked disacharide pentapeptide and tripeptide murein units (uncrosslinked, middle of chain); Melibiose; L-Methionine; L Methionine S oxide; L methionine R oxide; Undecaprenyl-diphospho-N-acetylmuramoyl-(N-acetylglucosamine)-L-ala-D-glu-meso-2,6-diaminopimeloyl-D-ala-D-ala; Undecaprenyl diphosphate; Nicotinamide; Uridine; Undecaprenyl diphosphate galactose-rhamnose-mannose-abequose-acetyl; Phenylacetic acid; (R)-Pantothenate; Putrescine; Pyridoxine; Pyruvate; Sulfate; Urate; L-Tryptophan; L-Tyrosine; L-Valine; Raffinose; Ribitol; Spermidine; D-Ribose; Salicin; D-Sorbitol; Shikimate; Thiamin; Thymidine; Undecaprenyl phosphate; Uracil; Xanthine; Xanthosine; Xylotriose.
Boundary reactions, extracellular space, both ways: D-Xylose; Xylobiose.
Boundary reactions, cytosol, leaves the system: (2R,4S)-2-methyl-2,3,3,4-tetrahydroxytetrahydrofuran.